Metabolic network seed_Seed261594_1 of Bacillus anthracis: one group of reactions.

- glutathione gamma-glutamylaminopeptidase (rxn00350): L-cysteinylglycine + L-glutamate <=> glutathione + H2O [cytoplasm]
- myristoyl-glycerol-3-phosphate O-acyltransferase (rxn10203): tetradecanoyl-CoA + sn-glycerol 3-phosphate => CoA + 1-tetradecanoyl-sn-glycerol 3-phosphate [cytoplasm]. Genes: (peg.3394 and peg.3967) or (peg.3662 and peg.3967)
- acyl-CoA:sn-glycerol-3-phosphate 1-O-acyltransferase (rxn10204): octadecanoyl-CoA + sn-glycerol 3-phosphate => CoA + 1-octadecanoyl-sn-glycero-3-phosphate [cytoplasm]. Genes: (peg.3394 and peg.3967) or (peg.3662 and peg.3967)
- 2-methylbutanoyl-CoA:[acyl-carrier-protein] transferase (rxn05358): CoA + 2-methylbutyryl-ACP <=> (2S)-2-methylbutanoyl-CoA + ACP [cytoplasm]. Genes: peg.3966
- 4-methyl-3-oxo-hexanoyl-ACP:malonyl-[acyl-carrier-protein] C-acyltransferase (decarboxylating) (rxn05359): Malonyl-acyl-carrierprotein- + 2-methylbutyryl-ACP => 4-methyl-3-oxo-hexanoyl-ACP + CO2 + ACP [cytoplasm]. Genes: peg.1397 and peg.1398
- 4-methyl-hexanoyl-ACP:malonyl-[acyl-carrier-protein] C-acyltransferase (decarboxylating) (rxn05363): Malonyl-acyl-carrierprotein- + 4-methyl-hexanoyl-ACP => 6-methyl-3-oxo-octanoyl-ACP + CO2 + ACP [cytoplasm]. Genes: peg.1397 and peg.1398
- 6-methyl-octanoyl-ACP:malonyl-[acyl-carrier-protein] C-acyltransferase (decarboxylating) (rxn05367): Malonyl-acyl-carrierprotein- + 6-methyl-octanoyl-ACP => 8-methyl-3-oxo-decanoyl-ACP + CO2 + ACP [cytoplasm]. Genes: peg.1397 and peg.1398
- 8-methyl-decanoyl-ACP:malonyl-[acyl-carrier-protein] C-acyltransferase (decarboxylating) (rxn05371): Malonyl-acyl-carrierprotein- + 8-methyl-decanoyl-ACP => CO2 + ACP + 10-methyl-3-oxo-dodecanoyl-ACP [cytoplasm]. Genes: peg.1397 and peg.1398
- 10-methyl-dodecanoyl-ACP:malonyl-[acyl-carrier-protein] C-acyltransferase (decarboxylating) (rxn05375): Malonyl-acyl-carrierprotein- + 10-methyl-dodecanoyl-ACP => CO2 + ACP + 12-methyl-3-oxo-tetra-decanoyl-ACP [cytoplasm]. Genes: peg.1397 and peg.1398
- 12-methyl-tetra-decanoyl-ACP:malonyl-[acyl-carrier-protein] C-acyltransferase (decarboxylating) (rxn05379): 12-methyl-tetra-decanoyl-ACP + Malonyl-acyl-carrierprotein- => CO2 + ACP + 14-methyl-3-oxo-hexa-decanoyl-ACP [cytoplasm]. Genes: peg.1397 and peg.1398
- 3-methylbutanoyl-CoA:[acyl-carrier-protein] transferase (rxn05383): 3-methylbutanoyl-CoA + ACP <=> isovaleryl-ACP + CoA [cytoplasm]. Genes: peg.3966
- 3-methylbutanoyl-ACP:malonyl-[acyl-carrier-protein] C-acyltransferase (decarboxylating) (rxn05384): isovaleryl-ACP + Malonyl-acyl-carrierprotein- => 5-methyl-3-oxo-hexanoyl-ACP + CO2 + ACP [cytoplasm]. Genes: peg.1397 and peg.1398
- 5-methyl-hexanoyl-ACP:malonyl-[acyl-carrier-protein] C-acyltransferase (decarboxylating) (rxn05388): Malonyl-acyl-carrierprotein- + 5-methyl-hexanoyl-ACP => 7-methyl-3-oxo-octanoyl-ACP + CO2 + ACP [cytoplasm]. Genes: peg.1397 and peg.1398
- 7-methyl-octanoyl-ACP:malonyl-[acyl-carrier-protein] C-acyltransferase (decarboxylating) (rxn05392): Malonyl-acyl-carrierprotein- + 7-methyl-octanoyl-ACP => 9-methyl-3-oxo-decanoyl-ACP + CO2 + ACP [cytoplasm]. Genes: peg.1397 and peg.1398
- 9-methyl-decanoyl-ACP:malonyl-[acyl-carrier-protein] C-acyltransferase (decarboxylating) (rxn05396): Malonyl-acyl-carrierprotein- + 9-methyl-decanoyl-ACP => CO2 + ACP + 11-methyl-3-oxo-dodecanoyl-ACP [cytoplasm]. Genes: peg.1397 and peg.1398
- 11-methyl-dodecanoyl-ACP:malonyl-[acyl-carrier-protein] C-acyltransferase (decarboxylating) (rxn05400): Malonyl-acyl-carrierprotein- + 11-methyl-dodecanoyl-ACP => CO2 + ACP + 13-methyl-3-oxo-tetra-decanoyl-ACP [cytoplasm]. Genes: peg.1397 and peg.1398
- 13-methyl-tetra-decanoyl-ACP:malonyl-[acyl-carrier-protein] C-acyltransferase (decarboxylating) (rxn05404): 13-methyl-tetra-decanoyl-ACP + Malonyl-acyl-carrierprotein- => CO2 + ACP + 15-methyl-3-oxo-hexa-decanoyl-ACP [cytoplasm]. Genes: peg.1397 and peg.1398
- 2-methylpropionyl-CoA:[acyl-carrier-protein] transferase (rxn05408): 2-methylpropanoyl-CoA + ACP <=> isobutyryl-ACP + CoA [cytoplasm]. Genes: peg.3966
- 2-methylpropionyl-ACP:malonyl-[acyl-carrier-protein] C-acyltransferase (decarboxylating) (rxn05409): isobutyryl-ACP + Malonyl-acyl-carrierprotein- => 4-methyl-3-oxo-pentanoyl-ACP + CO2 + ACP [cytoplasm]. Genes: peg.1397 and peg.1398
- 4-methyl-pentanoyl-ACP:malonyl-[acyl-carrier-protein] C-acyltransferase (decarboxylating) (rxn05413): Malonyl-acyl-carrierprotein- + 4-methyl-pentanoyl-ACP => 6-methyl-3-oxo-heptanoyl-ACP + CO2 + ACP [cytoplasm]. Genes: peg.1397 and peg.1398
- 6-methyl-heptanoyl-ACP:malonyl-[acyl-carrier-protein] C-acyltransferase (decarboxylating) (rxn05417): Malonyl-acyl-carrierprotein- + 6-methyl-heptanoyl-ACP => 8-methyl-3-oxo-nonanoyl-ACP + CO2 + ACP [cytoplasm]. Genes: peg.1397 and peg.1398
- 8-methyl-nonanoyl-ACP:malonyl-[acyl-carrier-protein] C-acyltransferase (decarboxylating) (rxn05421): Malonyl-acyl-carrierprotein- + 8-methyl-nonanoyl-ACP => CO2 + ACP + 10-methyl-3-oxo-undecanoyl-ACP [cytoplasm]. Genes: peg.1397 and peg.1398
- 10-methyl-undecanoyl-ACP:malonyl-[acyl-carrier-protein] C-acyltransferase (decarboxylating) (rxn05425): Malonyl-acyl-carrierprotein- + 10-methyl-undecanoyl-ACP => CO2 + ACP + 12-methyl-3-oxo-tridecanoyl-ACP [cytoplasm]. Genes: peg.1397 and peg.1398
- 12-methyl-tridecanoyl-ACP:malonyl-[acyl-carrier-protein] C-acyltransferase (decarboxylating) (rxn05429): 12-methyl-tridecanoyl-ACP + Malonyl-acyl-carrierprotein- => CO2 + ACP + 14-methyl-3-oxo-pentadecanoyl-ACP [cytoplasm]. Genes: peg.1397 and peg.1398
- 12-methyl-tetra-decanoyl-ACP:[acyl-carrier-protein] transferase (rxn05451): CoA + 12-methyl-tetra-decanoyl-ACP <=> fa4coa + ACP [cytoplasm]. Genes: peg.3966
- 14-methyl-hexa-decanoyl-ACP:[acyl-carrier-protein] transferase (rxn05452): CoA + 14-methyl-hexa-decanoyl-ACP <=> fa12coa + ACP [cytoplasm]. Genes: peg.3966
- 13-methyl-tetra-decanoyl-ACP:[acyl-carrier-protein] transferase (rxn05453): CoA + 13-methyl-tetra-decanoyl-ACP <=> fa3coa + ACP [cytoplasm]. Genes: peg.3966
- 15-methyl-hexa-decanoyl-ACP:[acyl-carrier-protein] transferase (rxn05454): CoA + 15-methyl-hexa-decanoyl-ACP <=> fa11coa + ACP [cytoplasm]. Genes: peg.3966
- 12-methyl-tridecanoyl-ACP:[acyl-carrier-protein] transferase (rxn05455): CoA + 12-methyl-tridecanoyl-ACP <=> fa1coa + ACP [cytoplasm]. Genes: peg.3966
- 14-methyl-pentadecanoyl-ACP:[acyl-carrier-protein] transferase (rxn05456): CoA + 14-methyl-pentadecanoyl-ACP <=> fa6coa + ACP [cytoplasm]. Genes: peg.3966
- stearyl-ACP:[acyl-carrier-protein] transferase (rxn05459): octadecanoyl-CoA + ACP <=> CoA + Octodecanoyl-ACP [cytoplasm]. Genes: peg.3966
- 3-Oxooctodecanoyl-ACP:malonyl-[acyl-carrier-protein] C-acyltransferase (decarboxylating) (rxn05460): palmitoyl-[acyl-carrier protein] + Malonyl-acyl-carrierprotein- => 3-Oxooctodecanoyl-ACP + CO2 + ACP [cytoplasm]. Genes: peg.1397 and peg.1398
- (S)-2-methylbutanoyl-CoA:enzyme N6-(dihydrolipoyl)lysine S-(2-methylbutanoyl)transferase (rxn06335): CoA + [Dihydrolipoyllysine-residue (2-methylpropanoyl)transferase] S-(2-methylbutanoyl)dihydrolipoyllysine <=> (R)-dihydrolipoamide + (2S)-2-methylbutanoyl-CoA [cytoplasm]. Genes: peg.4346
- 1-tetradecanoyl-sn-glycerol 3-phosphate O-acyltransferase (n-C12:0) (rxn08083): 1-dodecanoyl-sn-glycerol 3-phosphate + Dodecanoyl-ACP => ACP + 1,2-didodecanoyl-sn-glycerol 3-phosphate [cytoplasm]. Genes: peg.509 or peg.2366
- 1-tetradec-7-enoyl-sn-glycerol 3-phosphate O-acyltransferase (n-C14:1) (rxn08085): (Z)-tetradec-7-enoyl-[acyl-carrier protein] + 1-(7Z-tetradecenoyl)-sn-glycero-3-phosphate(2-) => ACP + 1,2-ditetradec-7-enoyl-sn-glycerol 3-phosphate [cytoplasm]. Genes: peg.509 or peg.2366
- 1-hexadecanoyl-sn-glycerol 3-phosphate O-acyltransferase (n-C16:0) (rxn08086): O-(S-hexadecanoylpantetheine-4'-phosphoryl)-L-serine residue + 1-hexadecanoyl-sn-glycerol 3-phosphate => 1,2-dihexadecanoyl-sn-glycerol 3-phosphate + ACP [cytoplasm]. Genes: peg.509 or peg.2366
- 1-hexadec-7-enoyl-sn-glycerol 3-phosphate O-acyltransferase (n-C16:1) (rxn08087): Hexadecenoyl-ACP + 1-hexadec-9-enoyl-sn-glycerol 3-phosphate => ACP + 1,2-dihexadec-9-enoyl-sn-glycerol 3-phosphate [cytoplasm]. Genes: peg.509 or peg.2366
- 1-octadecanoyl-sn-glycerol 3-phosphate O-acyltransferase (n-C18:0) (rxn08088): Octadecanoyl-ACP + 1-octadecanoyl-sn-glycero-3-phosphate => 1,2-dioctadecanoyl-sn-glycerol 3-phosphate + ACP [cytoplasm]. Genes: peg.509 or peg.2366
- 1-octadec-7-enoyl-sn-glycerol 3-phosphate O-acyltransferase (n-C18:1) (rxn08089): Oleoyl-[acyl-carrier protein] + 1-octadec-11-enoyl-sn-glycerol 3-phosphate => ACP + 1,2-dioctadec-11-enoyl-sn-glycerol 3-phosphate [cytoplasm]. Genes: peg.509 or peg.2366
- glycerol-3-phosphate acyltransferase (C12:0) (rxn08546): sn-glycerol 3-phosphate + Dodecanoyl-ACP => 1-dodecanoyl-sn-glycerol 3-phosphate + ACP [cytoplasm]. Genes: (peg.3394 and peg.3967) or (peg.3662 and peg.3967)
- glycerol-3-phosphate acyltransferase (C14:1) (rxn08548): sn-glycerol 3-phosphate + (Z)-tetradec-7-enoyl-[acyl-carrier protein] => ACP + 1-(7Z-tetradecenoyl)-sn-glycero-3-phosphate(2-) [cytoplasm]. Genes: (peg.3394 and peg.3967) or (peg.3662 and peg.3967)
- glycerol-3-phosphate acyltransferase (C16:0) (rxn08549): sn-glycerol 3-phosphate + O-(S-hexadecanoylpantetheine-4'-phosphoryl)-L-serine residue => 1-hexadecanoyl-sn-glycerol 3-phosphate + ACP [cytoplasm]. Genes: (peg.3394 and peg.3967) or (peg.3662 and peg.3967)
- glycerol-3-phosphate acyltransferase (C16:1) (rxn08550): sn-glycerol 3-phosphate + Hexadecenoyl-ACP => ACP + 1-hexadec-9-enoyl-sn-glycerol 3-phosphate [cytoplasm]. Genes: (peg.3394 and peg.3967) or (peg.3662 and peg.3967)
- glycerol-3-phosphate acyltransferase (C18:0) (rxn08551): sn-glycerol 3-phosphate + Octadecanoyl-ACP => 1-octadecanoyl-sn-glycero-3-phosphate + ACP [cytoplasm]. Genes: (peg.3394 and peg.3967) or (peg.3662 and peg.3967)
- glycerol-3-phosphate acyltransferase (C18:1) (rxn08552): sn-glycerol 3-phosphate + Oleoyl-[acyl-carrier protein] => 1-octadec-11-enoyl-sn-glycerol 3-phosphate + ACP [cytoplasm]. Genes: (peg.3394 and peg.3967) or (peg.3662 and peg.3967)
- isoheptadecanoyl-glycerol-3-phosphate O-acyltransferase (rxn10205): sn-glycerol 3-phosphate + fa11coa => CoA + 1-isoheptadecanoyl-sn-glycerol 3-phosphate [cytoplasm]. Genes: (peg.3394 and peg.3967) or (peg.3662 and peg.3967)
- anteisoheptadecanoyl-glycerol-3-phosphate O-acyltransferase (rxn10206): sn-glycerol 3-phosphate + fa12coa => CoA + 1-anteisoheptadecanoyl-sn-glycerol 3-phosphate [cytoplasm]. Genes: (peg.3394 and peg.3967) or (peg.3662 and peg.3967)
- isotetradecanoyl-glycerol-3-phosphate O-acyltransferase (rxn10207): sn-glycerol 3-phosphate + fa1coa => CoA + 1-isotetradecanoyl-sn-glycerol 3-phosphate [cytoplasm]. Genes: (peg.3394 and peg.3967) or (peg.3662 and peg.3967)
- isopentadecanoyl-glycerol-3-phosphate O-acyltransferase (rxn10208): sn-glycerol 3-phosphate + fa3coa => CoA + 1-isopentadecanoyl-sn-glycerol 3-phosphate [cytoplasm]. Genes: (peg.3394 and peg.3967) or (peg.3662 and peg.3967)
- anteisopentadecanoyl-glycerol-3-phosphate O-acyltransferase (rxn10209): sn-glycerol 3-phosphate + fa4coa => CoA + 1-anteisopentadecanoyl-sn-glycerol 3-phosphate [cytoplasm]. Genes: (peg.3394 and peg.3967) or (peg.3662 and peg.3967)
- isohexadecanoyl-glycerol-3-phosphate O-acyltransferase (rxn10210): sn-glycerol 3-phosphate + fa6coa => CoA + 1-isohexadecanoyl-sn-glycerol 3-phosphate [cytoplasm]. Genes: (peg.3394 and peg.3967) or (peg.3662 and peg.3967)
- palmitoyl-1-acylglycerol-3-phosphate O-acyltransferase (rxn10211): hexadecanoyl-CoA + 1-hexadecanoyl-sn-glycerol 3-phosphate => CoA + 1,2-dihexadecanoyl-sn-glycerol 3-phosphate [cytoplasm]. Genes: peg.509 or peg.2366
- stearoyl-1-acylglycerol-3-phosphate O-acyltransferase (rxn10213): octadecanoyl-CoA + 1-octadecanoyl-sn-glycero-3-phosphate => CoA + 1,2-dioctadecanoyl-sn-glycerol 3-phosphate [cytoplasm]. Genes: peg.509 or peg.2366
- isoheptadecanoyl-1-acylglycerol-3-phosphate O-acyltransferase (rxn10214): fa11coa + 1-isoheptadecanoyl-sn-glycerol 3-phosphate => CoA + 1,2-diisoheptadecanoyl-sn-glycerol 3-phosphate [cytoplasm]. Genes: peg.509 or peg.2366
- anteisoheptadecanoyl-1-acylglycerol-3-phosphate O-acyltransferase (rxn10215): fa12coa + 1-anteisoheptadecanoyl-sn-glycerol 3-phosphate => CoA + 1,2-dianteisoheptadecanoyl-sn-glycerol 3-phosphate [cytoplasm]. Genes: peg.509 or peg.2366
- isotetradecanoyl-1-acylglycerol-3-phosphate O-acyltransferase (rxn10216): fa1coa + 1-isotetradecanoyl-sn-glycerol 3-phosphate => CoA + 1,2-diisotetradecanoyl-sn-glycerol 3-phosphate [cytoplasm]. Genes: peg.509 or peg.2366
- isopentadecanoyl-1-acylglycerol-3-phosphate O-acyltransferase (rxn10217): fa3coa + 1-isopentadecanoyl-sn-glycerol 3-phosphate => CoA + 1,2-diisopentadecanoyl-sn-glycerol 3-phosphate [cytoplasm]. Genes: peg.509 or peg.2366
- anteisopentadecanoyl-1-acylglycerol-3-phosphate O-acyltransferase (rxn10218): fa4coa + 1-anteisopentadecanoyl-sn-glycerol 3-phosphate => CoA + 1,2-dianteisopentadecanoyl-sn-glycerol 3-phosphate [cytoplasm]. Genes: peg.509 or peg.2366
- isohexadecanoyl-1-acylglycerol-3-phosphate O-acyltransferase (rxn10219): fa6coa + 1-isohexadecanoyl-sn-glycerol 3-phosphate => CoA + 1,2-diisohexadecanoyl-sn-glycerol 3-phosphate [cytoplasm]. Genes: peg.509 or peg.2366
- Acetyl-CoA:L-homoserine O-acetyltransferase (rxn01303): acetyl-CoA + L-homoserine => CoA + O-acetyl-L-homoserine [cytoplasm]. Genes: peg.4911
- Acyl-[acyl-carrier-protein]:malonyl-[acyl-carrier-protein] C-acyltransferase (decarboxylating) (rxn05347): Acetyl-ACP + Malonyl-acyl-carrierprotein- => CO2 + acetoacetyl-[acp] + ACP [cytoplasm]. Genes: peg.1397 and peg.1398
- Malonyl-CoA:[acyl-carrier-protein] S-malonyltransferase (rxn05465): malonyl-CoA + ACP <=> CoA + Malonyl-acyl-carrierprotein- [cytoplasm]. Genes: peg.3966
- butanoyl-CoA:phosphate butanoyltransferase (rxn00871): butanoyl-CoA + phosphate <=> CoA + butanoyl phosphate [cytoplasm]. Genes: peg.4352
- dodecanoyl-[acyl-carrier-protein]:malonyl-[acyl-carrier-protein] C-acyltransferase (decarboxylating) (rxn05345): Dodecanoyl-ACP + Malonyl-acyl-carrierprotein- => CO2 + 3-oxotetradecanoyl-acp + ACP [cytoplasm]. Genes: peg.1397 and peg.1398
- butyryl-[acyl-carrier protein]:malonyl-[acyl-carrier-protein] C-acyltransferase (decarboxylating) (rxn05346): Butyryl-ACP + Malonyl-acyl-carrierprotein- => CO2 + 3-Oxohexanoyl-[acp] + ACP [cytoplasm]. Genes: peg.1397 and peg.1398
- hexanoyl-[acyl-carrier protein]:malonyl-[acyl-carrier-protein] C-acyltransferase (decarboxylating) (rxn05350): Hexanoyl-ACP + Malonyl-acyl-carrierprotein- => CO2 + 3-oxooctanoyl-acp + ACP [cytoplasm]. Genes: peg.1397 and peg.1398
- Octanoyl-[acyl-carrier protein]:malonyl-[acyl-carrier-protein] C-acyltransferase (decarboxylating) (rxn05343): Octanoyl-ACP + Malonyl-acyl-carrierprotein- => CO2 + 3-oxodecanoyl-acp + ACP [cytoplasm]. Genes: peg.1397 and peg.1398
- Decanoyl-[acyl-carrier protein]:malonyl-[acyl-carrier-protein] C-acyltransferase (decarboxylating) (rxn05348): Decanoyl-ACP + Malonyl-acyl-carrierprotein- => CO2 + 3-oxododecanoyl-acp + ACP [cytoplasm]. Genes: peg.1397 and peg.1398
- Tetradecanoyl-[acyl-carrier protein]:malonyl-[acyl-carrier-protein] C-acyltransferase (decarboxylating) (rxn05344): myristoyl-[acyl-carrier protein] + Malonyl-acyl-carrierprotein- => CO2 + 3-oxohexadecanoyl-acp + ACP [cytoplasm]. Genes: peg.1397 and peg.1398
- acetyl-CoA:acetoin O-acetyltransferase (rxn09953): acetyl-CoA + NADH + H(+) + acetaldehyde <=> ACTN + CoA + NAD(+) [cytoplasm]. Genes: peg.2857 and peg.2858 and peg.2859 and peg.2860
- glycerol-3-phosphate acyltransferase (C14:0) (rxn08547): sn-glycerol 3-phosphate + myristoyl-[acyl-carrier protein] => 1-tetradecanoyl-sn-glycerol 3-phosphate + ACP [cytoplasm]. Genes: (peg.3394 and peg.3967) or (peg.3662 and peg.3967)
- myristoyl-1-acylglycerol-3-phosphate O-acyltransferase (rxn10212): tetradecanoyl-CoA + 1-tetradecanoyl-sn-glycerol 3-phosphate => CoA + 1,2-ditetradecanoyl-sn-glycerol 3-phosphate [cytoplasm]. Genes: peg.509 or peg.2366
- 1-tetradecanoyl-sn-glycerol 3-phosphate O-acyltransferase (n-C14:0) (rxn08084): 1-tetradecanoyl-sn-glycerol 3-phosphate + myristoyl-[acyl-carrier protein] => 1,2-ditetradecanoyl-sn-glycerol 3-phosphate + ACP [cytoplasm]. Genes: peg.509 or peg.2366
- glycerol-3-phosphate: acyl-coa acyltransferase (16:0) (rxn10202): hexadecanoyl-CoA + sn-glycerol 3-phosphate => CoA + 1-hexadecanoyl-sn-glycerol 3-phosphate [cytoplasm]. Genes: (peg.3394 and peg.3967) or (peg.3662 and peg.3967)
- (3R)-3-Hydroxybutanoyl-[acyl-carrier-protein] hydro-lyase (rxn05333): (R)-3-Hydroxydecanoyl-[acyl-carrier protein] <=> trans-Dec-2-enoyl-[acp] + H2O [cytoplasm]. Genes: peg.5401
- (3R)-3-Hydroxybutanoyl-[acyl-carrier-protein] hydro-lyase (rxn05331): trans-Dodec-2-enoyl-[acp] + H2O <=> D-3-Hydroxydodecanoyl-[acp] [cytoplasm]. Genes: peg.5401
- (3R)-3-Hydroxypalmitoyl-[acyl-carrier-protein] hydro-lyase (rxn05335): (3R)-3-Hydroxytetradecanoyl-[acyl-carrier protein] <=> (2E)-Tetradecenoyl-[acp] + H2O [cytoplasm]. Genes: peg.5401
- (3R)-3-Hydroxypalmitoyl-[acyl-carrier-protein] hydro-lyase (rxn05332): trans-Hexadec-2-enoyl-[acp] + H2O <=> (3R)-3-Hydroxypalmitoyl-[acyl-carrier protein] [cytoplasm]. Genes: peg.5401
- (3R)-3-Hydroxybutanoyl-[acyl-carrier-protein] hydro-lyase (rxn05329): trans-but-2-enoyl-[acp] + H2O <=> (3R)-3-Hydroxybutanoyl-[acyl-carrier protein] [cytoplasm]. Genes: peg.5401
- (3R)-3-Hydroxybutanoyl-[acyl-carrier-protein] hydro-lyase (rxn05330): (2E)-Hexenoyl-[acp] + H2O <=> D-3-Hydroxyhexanoyl-[acp] [cytoplasm]. Genes: peg.5401
- (3R)-3-Hydroxybutanoyl-[acyl-carrier-protein] hydro-lyase (rxn05334): (3R)-3-Hydroxyoctanoyl-[acyl-carrier protein] <=> (2E)-Octenoyl-[acp] + H2O [cytoplasm]. Genes: peg.5401
- (3R)-3-Hydroxydecanoyl-[acyl-carrier-protein]:NADP+ oxidoreductase (rxn05338): NADP(+) + (R)-3-Hydroxydecanoyl-[acyl-carrier protein] <=> NADPH + 3-oxodecanoyl-acp [cytoplasm]. Genes: peg.3614 or peg.4202 or peg.3965 or peg.4809
- (3R)-3-Hydroxydodecanoyl-[acyl-carrier-protein]:NADP+ oxidoreductase (rxn05340): NADP(+) + D-3-Hydroxydodecanoyl-[acp] <=> NADPH + 3-oxododecanoyl-acp [cytoplasm]. Genes: peg.3614 or peg.4202 or peg.3965 or peg.4809
- (3R)-3-Hydroxytetradecanoyl-[acyl-carrier-protein]:NADP+ oxidoreductase (rxn05342): NADP(+) + (3R)-3-Hydroxytetradecanoyl-[acyl-carrier protein] <=> NADPH + 3-oxotetradecanoyl-acp [cytoplasm]. Genes: peg.3614 or peg.4202 or peg.3965 or peg.4809
- (3R)-3-Hydroxypalmitoyl-[acyl-carrier-protein]:NADP+ oxidoreductase (rxn05336): NADP(+) + (3R)-3-Hydroxypalmitoyl-[acyl-carrier protein] <=> NADPH + 3-oxohexadecanoyl-acp [cytoplasm]. Genes: peg.3614 or peg.4202 or peg.3965 or peg.4809
- (3R)-3-Hydroxybutanoyl-[acyl-carrier protein]:NADP+ oxidoreductase (rxn05339): NADP(+) + (3R)-3-Hydroxybutanoyl-[acyl-carrier protein] <=> NADPH + acetoacetyl-[acp] [cytoplasm]. Genes: peg.3614 or peg.4202 or peg.3965 or peg.4809
- (3R)-3-Hydroxyhexanoyl-[acyl-carrier-protein]:NADP+ oxidoreductase (rxn05337): NADP(+) + D-3-Hydroxyhexanoyl-[acp] <=> NADPH + 3-Oxohexanoyl-[acp] [cytoplasm]. Genes: peg.3614 or peg.4202 or peg.3965 or peg.4809
- (3R)-3-Hydroxyoctanoyl-[acyl-carrier-protein]:NADP+ oxidoreductase (rxn05341): NADP(+) + (3R)-3-Hydroxyoctanoyl-[acyl-carrier protein] <=> NADPH + 3-oxooctanoyl-acp [cytoplasm]. Genes: peg.3614 or peg.4202 or peg.3965 or peg.4809
- butanoyl-CoA:acetyl-CoA C-butanoyltransferase (rxn00874): acetyl-CoA + butanoyl-CoA <=> 3-oxohexanoyl-CoA + CoA [cytoplasm]. Genes: peg.4209 or peg.3684 or peg.5161 or peg.5479
- acetyl-CoA:[acyl-carrier-protein] S-acetyltransferase (rxn05349): acetyl-CoA + ACP <=> CoA + Acetyl-ACP [cytoplasm]. Genes: peg.1397 and peg.1398
- succinyl-CoA:enzyme N6-(dihydrolipoyl)lysine S-succinyltransferase (rxn01872): succinyl-CoA + (R)-dihydrolipoamide <=> CoA + S-succinyl-dihydrolipoamide [cytoplasm]. Genes: peg.1477
- 2-methylpropanoyl-CoA:enzyme N6-(dihydrolipoyl)lysine S-(2-methylpropanoyl)transferase (rxn01925): 2-methylpropanoyl-CoA + (R)-dihydrolipoamide <=> CoA + S-(2-methylpropanoyl)-dihydrolipoamide [cytoplasm]. Genes: peg.4346
- 3-methylbutanoyl-CoA:enzyme N6-(dihydrolipoyl)lysine S-(3-methylbutanoyl)transferase (rxn06586): 3-methylbutanoyl-CoA + (R)-dihydrolipoamide <=> CoA + [Dihydrolipoyllysine-residue (2-methylpropanoyl)transferase] S-(3-methylbutanoyl)dihydrolipoyllysine [cytoplasm]. Genes: peg.4346
- Acetyl-CoA:D-glucosamine-1-phosphate N-acetyltransferase (rxn03638): acetyl-CoA + alpha-D-glucosamine 1-phosphate => CoA + N-acetyl-D-mannosamine 1-phosphate + H(+) [cytoplasm]. Genes: peg.353
- Acetyl-CoA:glycine C-acetyltransferase (rxn00274): acetyl-CoA + glycine <=> (2S)-2-amino-3-oxobutanoate + CoA [cytoplasm]. Genes: peg.887
- Succinyl-CoA:L-homoserine O-succinyltransferase (rxn01304): succinyl-CoA + L-homoserine => CoA + O-succinyl-L-homoserine [cytoplasm]. Genes: peg.5537
- acetyl-CoA:3-methyl-2-oxobutanoate C-acetyltransferase (thioester-hydrolysing, carboxymethyl-forming) (rxn00902): acetyl-CoA + 3-methyl-2-oxobutanoate + H2O => CoA + H(+) + (2S)-2-isopropylmalate [cytoplasm]. Genes: peg.1612
- propanoyl-CoA:formate C-propanoyltransferase (rxn04794): propanoyl-CoA + formate <=> CoA + 2-oxobutanoate [cytoplasm]. Genes: peg.781
- propanoyl-CoA:phosphate propanoyltransferase (rxn00670): propanoyl-CoA + phosphate <=> CoA + propanoyl phosphate [cytoplasm]. Genes: peg.5520
- Acetyl-CoA:formate C-acetyltransferase (rxn00157): acetyl-CoA + formate <=> CoA + pyruvate [cytoplasm]. Genes: peg.781 and peg.782
- acetyl-CoA:phosphate acetyltransferase (rxn00173): acetyl-CoA + phosphate <=> CoA + acetyl phosphate [cytoplasm]. Genes: peg.5520
- acetyl-CoA:L-serine O-acetyltransferase (rxn00423): acetyl-CoA + L-serine => CoA + O-acetyl-L-serine [cytoplasm]. Genes: peg.392
- SPERMACTRAN-RXN.c (rxn09264): acetyl-CoA + spermidine => CoA + H(+) + N(1)-acetylspermidine [cytoplasm]. Genes: peg.5233
- Spermidine acetyltransferase (N8) (rxn09265): acetyl-CoA + spermidine => CoA + N(8)-acetylspermidine + H(+) [cytoplasm]. Genes: peg.5233
- acetyl-CoA:enzyme N6-(dihydrolipoyl)lysine S-acetyltransferase (rxn01871): acetyl-CoA + (R)-dihydrolipoamide <=> CoA + (R)-S(6)-acetyldihydrolipoamide [cytoplasm]. Genes: peg.2858 or peg.4153
- Decanoyl-CoA:acetyl-CoA C-acyltransferase (rxn03243): decanoyl-CoA + acetyl-CoA <=> CoA + 3-oxododecanoyl-CoA [cytoplasm]. Genes: peg.4209 or peg.3684 or peg.5161 or peg.5479
- Acetyl-CoA:acetyl-CoA C-acetyltransferase (rxn00178): acetoacetyl-CoA + CoA <=> 2 acetyl-CoA [cytoplasm]. Genes: peg.4209 or peg.3684 or peg.5161 or peg.5479
- acetyl-CoA:propanoyl-CoA 2-C-acetyltransferase (rxn00676): acetyl-CoA + propanoyl-CoA <=> 2-methyl-3-oxobutanoyl-CoA + CoA [cytoplasm]. Genes: peg.4209 or peg.3684 or peg.5161 or peg.5479
- Hexanoyl-CoA:acetyl-CoA C-acyltransferase (rxn03248): 3-oxooctanoyl-CoA + CoA <=> hexanoyl-CoA + acetyl-CoA [cytoplasm]. Genes: peg.4209 or peg.3684 or peg.5161 or peg.5479
- Octanoyl-CoA:acetyl-CoA C-acyltransferase (rxn02680): octanoyl-CoA + acetyl-CoA <=> 3-oxodecanoyl-CoA + CoA [cytoplasm]. Genes: peg.4209 or peg.3684 or peg.5161 or peg.5479
- Lauroyl-CoA:acetyl-CoA C-acyltransferase (rxn06510): dodecanoyl-CoA + acetyl-CoA <=> 3-oxotetradecanoyl-CoA + CoA [cytoplasm]. Genes: peg.4209 or peg.3684 or peg.5161 or peg.5479
- myristoyl-CoA:acetylCoA C-myristoyltransferase (rxn02804): acetyl-CoA + tetradecanoyl-CoA <=> 3-oxohexadecanoyl-CoA + CoA [cytoplasm]. Genes: peg.4209 or peg.3684 or peg.5161 or peg.5479
- Acetyl-CoA:L-2,3,4,5-tetrahydrodipicolinate N2-acetyltransferase (rxn03030): acetyl-CoA + (S)-2,3,4,5-tetrahydrodipicolinate + H2O <=> CoA + L-2-acetamido-6-oxoheptanedioate [cytoplasm]. Genes: peg.4164
- acetyl-CoA:oxaloacetate C-acetyltransferase (thioester-hydrolysing) (rxn00256): acetyl-CoA + oxaloacetate + H2O => citrate + CoA + H(+) [cytoplasm]. Genes: peg.4776
- propanoyl-CoA:oxaloacetate C-propanoyltransferase (thioester-hydrolysing, 1-carboxyethyl-forming) (rxn00679): propanoyl-CoA + oxaloacetate + H2O => (2R,3S)-2-methylcitrate(3-) + CoA + H(+) [cytoplasm]. Genes: peg.2466
- N2-Acetyl-L-ornithine:L-glutamate N-acetyltransferase (rxn01636): N-acetyl-L-glutamate + L-ornithine <=> L-glutamate + N(2)-acetyl-L-ornithine [cytoplasm]. Genes: peg.4320
- Acetyl-CoA:maltose O-acetyltransferase (rxn01133): acetyl-CoA + D-maltose => CoA + Acetyl-maltose [cytoplasm]. Genes: peg.3421
- acetyl-CoA:glyoxylate C-acetyltransferase (thioester-hydrolysing, carboxymethyl-forming) (rxn00330): acetyl-CoA + glyoxylate + H2O => CoA + (S)-malate + H(+) [cytoplasm]. Genes: peg.1352
- acetyl-CoA:L-glutamate N-acetyltransferase (rxn00192): acetyl-CoA + L-glutamate => CoA + N-acetyl-L-glutamate + H(+) [cytoplasm]. Genes: peg.4320
- 6-Carboxyhexanoyl-CoA:L-alanine C-carboxyhexanoyltransferase (decarboxylating) (rxn02297): L-alanine + H(+) + 6-carboxyhexanoyl-CoA => CoA + CO2 + (8S)-8-amino-7-oxononanoate [cytoplasm]. Genes: peg.4306

Group: Transferases: acyltransferases (EC 2.3)
